Isoprenoid biosynthesis in Francisella tularensis sub tularensis SCHU S4

Genome GCF_000008985.1 (Gammaproteobacteria); 10 of 18 orthologous groups present.

- GlpA, Glycerol-3-phosphate dehydrogenase (COG0578; EC 1.1.5.3): FTT_RS00685 (WP_003019889.1, 510 aa)
- GpsA, Glycerol-3-phosphate dehydrogenase (COG0240; EC 1.1.1.94): FTT_RS04530 (WP_003018393.1, 332 aa)
- LldD, Isopentenyl-diphosphate delta-isomerase (COG1304; EC 5.3.3.2): FTT_RS01565 (WP_003014268.1, 385 aa)
- Dxr, 1-deoxy-D-xylulose 5-phosphate reductoisomerase (COG0743; EC 1.1.1.267): FTT_RS08285 (WP_003018074.1, 385 aa)
- IspA, Geranylgeranyl pyrophosphate synthase (COG0142; EC 2.5.1.10): FTT_RS05395 (WP_003021158.1, 325 aa), FTT_RS08220 (WP_003022464.1, 293 aa)
- IspD, 2-C-methyl-D-erythritol 4-phosphate cytidylyltransferase (COG1211; EC 2.7.7.60): FTT_RS03675 (WP_003020517.1, 229 aa)
- IspE, 4-diphosphocytidyl-2-C-methyl-D-erythritol 2-phosphate synthase (COG1947; EC 2.7.1.148): FTT_RS01400 (WP_003021712.1, 275 aa)
- IspF, 2-C-methyl-D-erythritol 2,4-cyclodiphosphate synthase (COG0245; EC 4.6.1.12): FTT_RS05865 (WP_003021309.1, 159 aa)
- IspG, 4-hydroxy-3-methylbut-2-enyl diphosphate synthase IspG/GcpE (COG0821; EC 1.17.7.1;EC 1.17.7.3): FTT_RS03140 (WP_003029096.1, 401 aa)
- IspH, 4-Hydroxy-3-methylbut-2-enyl diphosphate reductase IspH (COG0761; EC 1.17.7.4): FTT_RS04335 (WP_003020788.1, 318 aa)
Not found in this genome: DAK1 (COG2376), GldA (COG0371), PksG (COG3425), HMG1 (COG1257), ERG12 (COG1577), ERG8 (COG3890), MVD1 (COG3407), Idi (COG1443)
